# Nonribosomal peptide structures - Agrobacterium tumefaciens H13-3
KEGG pathway agr01054
Organism: Agrobacterium tumefaciens H13-3 (Prokaryotes > Bacteria > Alphaproteobacteria > Agrobacterium)
The steps and any description are KEGG's general ones. This genome's genes are matched to them by orthology.
Class: Metabolism > Metabolism of terpenoids and polyketides

[Genes]
- AGROH133_12872: Aspartate racemase [K01779; EC 5.1.1.13]
- AGROH133_14377: Aspartate racemase [K01779; EC 5.1.1.13]

[Compounds on the reference map, across all species]
L-Serine; Viomycin; Bleomycin B2; Microcystin LR; Gramicidin S; Pristinamycin IA; Mycosubtilin; Tyrocidine; Fengycin; Surfactin; Lichenysin D; Iturin A; Bacillomycin D; Syringomycin; Bacitracin A; Aminomalonyl-[acp]; Colibactin
